UDP-N-acetyl-alpha-D-glucosamine biosynthesis in Thryothorus ludovicianus

Class: Nucleotide-sugar biosynthesis. Proteins placed by automatic annotation (unreviewed entries).

Sub-pathway: N-acetyl-alpha-D-glucosamine 1-phosphate from alpha-D-glucosamine 6-phosphate (route I)
Step 1 of 2: glucosamine-phosphate N-acetyltransferase (EC 2.3.1.4). Genes: Gnpnat1 (THRLUD_R04062, A0A7K7YPY8)
  D-glucosamine 6-phosphate + acetyl-CoA = N-acetyl-D-glucosamine 6-phosphate + CoA + H(+) [RHEA:10292]
Step 2 of 2: phosphoacetylglucosamine mutase (EC 5.4.2.3). Genes: Pgm3 (THRLUD_R08224, A0A7K7Z3J0)
  N-acetyl-alpha-D-glucosamine 1-phosphate = N-acetyl-D-glucosamine 6-phosphate [RHEA:23804]

Sub-pathway: alpha-D-glucosamine 6-phosphate from D-fructose 6-phosphate
Step 1 of 1: glutamine--fructose-6-phosphate transaminase (isomerizing) (EC 2.6.1.16). Genes: Gfpt1 (THRLUD_R12668, A0A7K7Y5J1), Gfpt2 (THRLUD_R10772, A0A7K7YU35)
  D-fructose 6-phosphate + L-glutamine = D-glucosamine 6-phosphate + L-glutamate [RHEA:13237]
